MapMan bin: Protein homeostasis > ubiquitin-proteasome system > ubiquitin-fold protein deconjugation > ubiquitin deconjugation > OTU deubiquitinase activities > deubiquitinase (OTU6-12)
Species: Chenopodium quinoa
Database: MapMan bin assignment (PLAZA 5.0)
Identifier: 19.2.3.1.2.5
Parent bin: Protein homeostasis > ubiquitin-proteasome system > ubiquitin-fold protein deconjugation > ubiquitin deconjugation > OTU deubiquitinase activities

Genes assigned to this bin (6):
AUR62003910, LOC110682429, AUR62001902, AUR62017462, AUR62040248, LOC110688739
